Curtobacterium sp. BH-2-1-1

Carbohydrate-active enzymes of this genome, by CAZy family (locus or protein name [GenBank protein]).
Taxonomy ID: 1905847
Lineage: cellular organisms; Bacteria; Bacillati; Actinomycetota; Actinomycetes; Micrococcales; Microbacteriaceae; Curtobacterium; unclassified Curtobacterium
Glycoside Hydrolases (GH) in 65 proteins; GlycosylTransferases (GT) in 48 proteins; Polysaccharide Lyases (PL) in 1 proteins; Carbohydrate Esterases (CE) in 4 proteins; Carbohydrate-Binding Modules (CBM) in 8 proteins

GH1
  BJK06_05815 [AOX67580.1]
GH2
  BJK06_05880 [AOX67586.1]
  BJK06_10670 [AOX67699.1]
  BJK06_14930 [AOX66839.1]
  BJK06_05730 [AOX65315.1]
GH3
  BJK06_04110 (fragment) [AOX67519.1]
  BJK06_10895 [AOX67708.1]
GH4
  BJK06_03070 [AOX64888.1]
  BJK06_01880 [AOX64707.1]
GH5
  BJK06_02620 [AOX64816.1]
GH6
  BJK06_14460 [AOX66762.1]
GH8
  BJK06_02910 [AOX64864.1]
GH13
  BJK06_12665 [AOX67765.1]
  BJK06_01240 [AOX67410.1]
  BJK06_12860 [AOX66517.1]
  BJK06_06350 [AOX65414.1]
  BJK06_17965 [AOX67928.1]
  BJK06_02890 [AOX64860.1]
GH15
  BJK06_06415 [AOX65425.1]
  BJK06_15695 [AOX66972.1]
GH16
  BJK06_01655 [AOX64675.1]
  BJK06_00860 [AOX64552.1]
  BJK06_17205 [AOX67223.1]
  BJK06_04525 [AOX65119.1]
  BJK06_16205 [AOX67882.1]
GH18
  BJK06_12380 (fragment) [AOX67757.1]
  BJK06_02610 [AOX64814.1]
GH20
  BJK06_05670 [AOX67573.1]
  BJK06_07555 [AOX65625.1]
GH23
  BJK06_15225 (fragment) [AOX66895.1]
GH26
  BJK06_16445 [AOX67091.1]
GH29
  BJK06_10485 [AOX66131.1]
  BJK06_12280 [AOX66422.1]
GH32
  BJK06_11330 [AOX66269.1]
  BJK06_11305 [AOX66265.1]
GH35
  BJK06_12630 [AOX66477.1]
GH36
  BJK06_13085 [AOX66557.1]
  BJK06_14925 [AOX67846.1]
  BJK06_14955 [AOX66843.1]
GH38
  BJK06_09975 [AOX66042.1]
  BJK06_02615 [AOX64815.1]
GH42
  BJK06_11375 [AOX66274.1]
  BJK06_14920 [AOX66838.1]
  BJK06_07050 [AOX67610.1]
GH43
  BJK06_01840 (fragment) [AOX67431.1]
GH51
  BJK06_12600 [AOX66472.1]
GH65
  BJK06_09005 [AOX65873.1]
GH78
  BJK06_12925 [AOX66528.1]
GH81
  BJK06_09130 [AOX65894.1]
GH92
  BJK06_08890 [AOX67656.1]
  BJK06_10025 [AOX66050.1]
GH114
  BJK06_09170 [AOX67666.1]
GH127
  BJK06_12705 [AOX66490.1]
GH176
  BJK06_06545 [AOX65448.1]
GH184
  BJK06_15195 [AOX66889.1]
GHnc
  BJK06_13225 [AOX67781.1]
  BJK06_01275 [AOX67411.1]
  BJK06_04290 [AOX65082.1]
GHnc+CBM50
  BJK06_06785 [AOX65492.1]
GT2
  BJK06_04560 [AOX65125.1]
  BJK06_02925 [AOX64866.1]
  BJK06_14515 [AOX66773.1]
  BJK06_16440 [AOX67090.1]
  BJK06_04970 [AOX65193.1]
  BJK06_14545 (fragment) [AOX66779.1]
  BJK06_01645 [AOX64673.1]
  BJK06_02900 [AOX64862.1]
  BJK06_01605 [AOX64667.1]
  BJK06_04300 [AOX65084.1]
  BJK06_14580 [AOX66786.1]
  BJK06_11825 [AOX66352.1]
  BJK06_03220 [AOX64910.1]
  BJK06_01630 [AOX64671.1]
  BJK06_14535 [AOX66777.1]
  BJK06_09120 [AOX65892.1]
GT2+GTnc
  BJK06_14575 [AOX66785.1]
GT4
  BJK06_14315 [AOX66737.1]
  BJK06_17985 [AOX67349.1]
  BJK06_01620 [AOX64669.1]
  BJK06_17425 [AOX67258.1]
  BJK06_17955 [AOX67927.1]
  BJK06_06800 (fragment) [AOX65495.1]
  BJK06_15980 [AOX67019.1]
  BJK06_14540 [AOX66778.1]
  BJK06_06805 (fragment) [AOX65496.1]
  BJK06_15215 [AOX66893.1]
  BJK06_14485 [AOX66767.1]
  BJK06_14475 [AOX66765.1]
GT9
  BJK06_17405 [AOX67254.1]
  BJK06_17435 [AOX67912.1]
  BJK06_17445 [AOX67261.1]
GT20
  BJK06_14835 [AOX66826.1]
GT28
  BJK06_15580 [AOX66957.1]
GT39
  BJK06_12050 [AOX66385.1]
GT51
  BJK06_12555 [AOX66466.1]
  BJK06_03115 [AOX64895.1]
  BJK06_14110 [AOX66707.1]
GT83
  BJK06_12130 (fragment) [AOX66400.1]
GT119
  BJK06_15575 [AOX66956.1]
  BJK06_08010 [AOX65704.1]
GTnc
  BJK06_14620 [AOX67838.1]
  BJK06_03210 [AOX64908.1]
  BJK06_17430 [AOX67259.1]
  BJK06_13915 [AOX66679.1]
  BJK06_01610 [AOX64668.1]
  BJK06_14465 (fragment) [AOX66763.1]
PL33
  BJK06_00825 (CsPL33) [AOX64548.1]
CE7
  BJK06_04055 [AOX65046.1]
CE9
  BJK06_08815 [AOX65842.1]
  BJK06_10030 [AOX67686.1]
CE14
  BJK06_03760 [AOX64999.1]
CBM5+GH18
  BJK06_03350 [AOX64928.1]
CBM48+GH13
  BJK06_01235 [AOX64610.1]
  BJK06_02895 [AOX64861.1]
  BJK06_02885 [AOX64859.1]
  BJK06_07940 [AOX65691.1]
CBM50
  BJK06_02040 [AOX64731.1]
CBM50+CBM50+CBM50+GH184
  BJK06_15515 [AOX67855.1]